L-lysine biosynthesis via AAA pathway in Trichoderma parareesei

Class: Amino-acid biosynthesis. Proteins placed by automatic annotation (unreviewed entries).

Sub-pathway: L-alpha-aminoadipate from 2-oxoglutarate
Step 1 of 5: homocitrate synthase (EC 2.3.3.14). Genes: A9Z42_0080110 (A0A2H2ZVJ2)
  acetyl-CoA + 2-oxoglutarate + H2O = (2R)-homocitrate + CoA + H(+) [RHEA:12929]
Step 3 of 5: homoaconitate hydratase (EC 4.2.1.36). Genes: A9Z42_0068160 (A0A2H3A246)
  (2R,3S)-homoisocitrate = cis-homoaconitate + H2O [RHEA:15485]

Sub-pathway: L-lysine from L-alpha-aminoadipate (fungal route)
Step 1 of 3: L-aminoadipate-semialdehyde dehydrogenase (EC 1.2.1.31); L-2-aminoadipate reductase (EC 1.2.1.95). Genes: A9Z42_0029950 (A0A2H2ZTJ7)
  (S)-2-amino-6-oxohexanoate + NAD(+) + H2O = L-2-aminoadipate + NADH + 2 H(+) [RHEA:12308]
  (S)-2-amino-6-oxohexanoate + NADP(+) + H2O = L-2-aminoadipate + NADPH + 2 H(+) [RHEA:12304]
  (S)-2-amino-6-oxohexanoate + AMP + diphosphate + NADP(+) = L-2-aminoadipate + NADPH + ATP + H(+) [RHEA:46936]
Step 3 of 3: saccharopine dehydrogenase (NAD(+), L-lysine-forming) (EC 1.5.1.7). Genes: A9Z42_0019460 (A0A2H2Z573)
  L-saccharopine + NAD(+) + H2O = L-lysine + 2-oxoglutarate + NADH + H(+) [RHEA:12440]
